Folate metabolism in Escherichia coli ERR2221318
Subsystem of AGORA2 Escherichia coli ERR2221318, a genome-scale metabolic model of Escherichia coli ERR2221318, version 2.01. It holds 21 reactions and 16 genes.

- chorismate + L-glutamine → 4-amino-4-deoxychorismate + L-glutamate in the cytosol. 4-amino-4-deoxychorismate synthase (EC 2.6.1.85), encoded by ERR2221318.contigs.RAST.CDS.3461 or ERR2221318.contigs.RAST.CDS.1653 or ERR2221318.contigs.RAST.CDS.4632.
- 4-amino-4-deoxychorismate → 4-Aminobenzoate + H+ + Pyruvate in the cytosol. 4-aminobenzoate synthase (EC 4.1.3.38), encoded by ERR2221318.contigs.RAST.CDS.3584.
- 2-Amino-4-hydroxy-6-hydroxymethyl-7,8-dihydropteridine + 4-Aminobenzoate → Dihydropteroate + H2O in the cytosol. dihydropteroate synthase (EC 2.5.1.15), encoded by ERR2221318.contigs.RAST.CDS.2939.
- ATP + Dihydropteroate + L-glutamate → ADP + 7,8-Dihydrofolate + H+ + phosphate in the cytosol. dihydrofolate synthase (EC 6.3.2.12), encoded by ERR2221318.contigs.RAST.CDS.2414 and ERR2221318.contigs.RAST.CDS.2414.
- 7,8-Dihydrofolate + NADP+ ⇌ Folate + NADPH in the cytosol. dihydrofolate reductase (EC 1.5.1.3), encoded by ERR2221318.contigs.RAST.CDS.4421 or ERR2221318.contigs.RAST.CDS.1961.
- 7,8-Dihydrofolate + H+ + NADPH ⇌ NADP+ + 5,6,7,8-Tetrahydrofolate in the cytosol. Dihydrofolate Reductase (EC 1.5.1.3), encoded by ERR2221318.contigs.RAST.CDS.4421 or ERR2221318.contigs.RAST.CDS.1961.
- ATP + L-glutamate + 5,6,7,8-Tetrahydrofolate → ADP + H+ + phosphate + Tetrahydrofolyl-[Glu](2) in the cytosol. TetrahydrofolateL-glutamate gamma-ligase (ADP-forming) (EC 6.3.2.17), encoded by ERR2221318.contigs.RAST.CDS.2414 and ERR2221318.contigs.RAST.CDS.2414.
- 2-Amino-4-hydroxy-6-hydroxymethyl-7,8-dihydropteridine diphosphate + 4-Aminobenzoate → Dihydropteroate + Diphosphate in the cytosol. dihydropteroate synthase (EC 2.5.1.15), encoded by ERR2221318.contigs.RAST.CDS.2939.
- 10-Formyltetrahydrofolate + ATP + 4 L-glutamate → 10-formyltetrahydrofolate-[Glu](5) + ADP + 3 H2O + H+ + phosphate in the cytosol. Folylpolyglutamate Synthetase (10Fthf) (EC 6.3.2.17), encoded by ERR2221318.contigs.RAST.CDS.2414 and ERR2221318.contigs.RAST.CDS.2414.
- 7,8-dihydroneopterin 3-triphosphate(4-) + 3 H2O → Dihydroneopterin + 2 H+ + 3 phosphate in the cytosol. alkaline phosphatase (Dihydroneopterin) (EC 3.1.3.1), encoded by ERR2221318.contigs.RAST.CDS.4235.
- Dihydroneopterin → 2-Amino-4-hydroxy-6-hydroxymethyl-7,8-dihydropteridine + glycolaldehyde in the cytosol. dihydroneopterin aldolase (EC 4.1.2.25), encoded by ERR2221318.contigs.RAST.CDS.3055.
- 2-Amino-4-hydroxy-6-hydroxymethyl-7,8-dihydropteridine + ATP → 2-Amino-4-hydroxy-6-hydroxymethyl-7,8-dihydropteridine diphosphate + AMP + H+ in the cytosol. 2-amino-4-hydroxy-6-hydroxymethyldihydropteridine diphosphokinase (EC 2.7.6.3), encoded by ERR2221318.contigs.RAST.CDS.2066.
- 5-formyltetrahydrofolate(2-) + ATP → ADP + 5,10-Methenyltetrahydrofolate + phosphate in the cytosol. 5-Formethyltetrahydrofolate Cyclo-Ligase (EC 6.3.3.2), encoded by ERR2221318.contigs.RAST.CDS.1165.
- H2O + 5,10-Methenyltetrahydrofolate ⇌ 10-Formyltetrahydrofolate + H+ in the cytosol. Methenyltetrahydrofolate Cyclohydrolase (EC 3.5.4.9), encoded by ERR2221318.contigs.RAST.CDS.4085 and ERR2221318.contigs.RAST.CDS.4085.
- 10-Formyltetrahydrofolate + H2O → Formate + H+ + 5,6,7,8-Tetrahydrofolate in the cytosol. formyltetrahydrofolate deformylase (EC 3.5.1.10), encoded by ERR2221318.contigs.RAST.CDS.1685.
- 5,10-Methylenetetrahydrofolate + NADP+ ⇌ 5,10-Methenyltetrahydrofolate + NADPH in the cytosol. Methylenetetrahydrofolate Dehydrogenase (NADP) (EC 1.5.1.5), encoded by ERR2221318.contigs.RAST.CDS.4085 and ERR2221318.contigs.RAST.CDS.4085.
- 5-Methyltetrahydrofolate + NADP+ ⇌ 2 H+ + 5,10-Methylenetetrahydrofolate + NADPH in the cytosol. methylenetetrahydrofolate reductase NADPH2 (EC 1.5.1.20), encoded by ERR2221318.contigs.RAST.CDS.1388.
- GTP + H2O → Formamidopyrimidine nucleoside triphosphate in the cytosol. GTP 7, 8-8, 9-Dihydrolase (EC 3.5.4.16), encoded by ERR2221318.contigs.RAST.CDS.2583.
- Formamidopyrimidine nucleoside triphosphate + H2O → 2,5-Diaminopyrimidine nucleoside triphosphate + Formate + H+ in the cytosol. Formamidopyrimidine Nucleoside Triphosphate 7, 8-8, 9-Dihydrolase (EC 3.5.4.16), encoded by ERR2221318.contigs.RAST.CDS.2583.
- 2,5-Diaminopyrimidine nucleoside triphosphate → 2,5-Diamino-6-(5-triphosphoryl-3,4-trihydroxy-2-oxopentyl)- amino-4-oxopyrimidine in the cytosol. GTP 7, 8-8, 9-Dihydrolase (EC 3.5.4.16), encoded by ERR2221318.contigs.RAST.CDS.2583.
- 7,8-dihydroneopterin 3-triphosphate(4-) + H2O → 2,5-Diamino-6-(5-triphosphoryl-3,4-trihydroxy-2-oxopentyl)- amino-4-oxopyrimidine in the cytosol. 2-Amino-4-Hydroxy-6- (Erythro-1, 2, 3-Trihydroxypropyl) Dihydropteridine Triphosphate 7, 8-8, 9-Dihydrolase (EC 3.5.4.16), encoded by ERR2221318.contigs.RAST.CDS.2583.